Organism: Homo sapiens

Components:
1. ARSD (Arylsulfatase D, UniProt P51689)
2. ARSL (Arylsulfatase L, UniProt P51690)

hu.MAP: huMAP3_03797.1
Evidence: machine learning method evidence used in automatic assertion (ECO:0008004)

Complex: Predicted complex ARSD-ARSL
Complex Portal accession: CPX-16309